Calcitonin-like ligand receptors

Organism: Canis familiaris
Source: Reactome R-CFA-419812

Inferred computationally, by protein orthology, from the curated human pathway; names of forms and residue numbers follow that pathway's proteins.

Part of: Class B/2 (Secretin family receptors)

Evidence (PubMed): 10519914, 8387282, 12037140, 14706825, 9646295, 3317417

Steps (the source gives no order):

Step 1: CALCA(83-119) binds CALCR
CALCR [plasma membrane] + CRSP-3 [extracellular region] => CALCR:CALCA(83-119) [plasma membrane]
Where:
  CALCR:CALCA(83-119) = complex of CALCR, CRSP-3
Evidence (PubMed): 1331173, 6148938

Step 2: CALCA(83-119) binds CALCA antibodies
CALCA antibodies + CRSP-3 => CALCA(83-119):CALCA antibodies
Takes place in: extracellular region
Where:
  CALCA antibodies = any of fremanezumab (9208), galcanezumab (8967), eptinezumab (10694)
  CALCA(83-119):CALCA antibodies = complex of CALCA antibodies, CRSP-3
Evidence (PubMed): 29171818, 26432182, 32145209, 29697153, 25297013, 29255900, 32266704

Step 3: CGRP receptor can bind calcitonin gene-related peptides
CGRP receptor [plasma membrane] + CALCA [extracellular region] => CGRP1 receptor:CGRP [plasma membrane]
Where:
  CGRP receptor = complex of CALCRL, RAMP1
  CGRP1 receptor:CGRP = complex of CGRP receptor, CALCA
Evidence (PubMed): 8626685, 6609312, 14722252, 2985435, 2177866

Step 4: The adrenomedullin receptor can bind adrenomedullin and intermedin
ADM,ADM2 [extracellular region] + Adrenomedullin receptor [plasma membrane] => Adrenomedullin receptor:ADM,ADM2 [plasma membrane]
Where:
  ADM,ADM2 = any of ADM(95-146), ADM2(101-147)
  Adrenomedullin receptor = any of CALCRL:RAMP2, CALCRL:RAMP3
  CALCRL:RAMP2 = complex of CALCRL, RAMP2
  CALCRL:RAMP3 = complex of CALCRL, RAMP3
  Adrenomedullin receptor:ADM,ADM2 = complex of ADM,ADM2, Adrenomedullin receptor
Evidence (PubMed): 8387282, 9620797, 11693189, 10217420, 14615490

Step 5: AMY1-3 bind pramlintide
AMY1-3 [plasma membrane] + pramlintide [extracellular region] => AMY1-3:pramlintide [plasma membrane]
Where:
  AMY1-3 = any of AMY1 receptor, AMY2 receptor, AMY3 receptor
  AMY1 receptor = complex of CALCR, RAMP1
  AMY2 receptor = complex of CALCR, RAMP2
  AMY3 receptor = complex of CALCR, RAMP3
  pramlintide = pramlintide [Guide to Pharmacology:7482]
  AMY1-3:pramlintide = complex of AMY1-3, pramlintide
Evidence (PubMed): 27061187, 9212325, 18998755, 24169554

Step 6: CALCR binds gepants
gepants [extracellular region] + CALCR [plasma membrane] => CALCR:gepants [plasma membrane]
Where:
  gepants = any of rimegepant, ubrogepant, telcagepant, olcegepant, atogepant
  rimegepant = rimegepant [Guide to Pharmacology:10704]
  ubrogepant = ubrogepant [Guide to Pharmacology:10176]
  telcagepant = telcagepant [Guide to Pharmacology:703]
  olcegepant = olcegepant [Guide to Pharmacology:702]
  atogepant = atogepant [Guide to Pharmacology:9730]
  CALCR:gepants = complex of gepants, CALCR
Evidence (PubMed): 31311674, 31800988, 23153230, 20573757, 17665333, 31556018

Step 7: CALCR binds erenumab
CALCR [plasma membrane] + erenumab (9250) [extracellular region] => CALCR:erenumab [plasma membrane]
Where:
  CALCR:erenumab = complex of CALCR, erenumab (9250)
Evidence (PubMed): 32636324, 26559125, 32851644

Step 8: AMY1-3 bind IAPP(34-70)
AMY1-3 [plasma membrane] + IAPP(34-70) [extracellular region] => AMY1-3:IAPP(34-70) [plasma membrane]
Where:
  AMY1-3:IAPP(34-70) = complex of AMY1-3, IAPP(34-70)
Evidence (PubMed): 1331173, 2608057, 9620797

Participating genes (14): 10694, 8967, 9208, 9250, ADM, ADM2, CALCA, CALCR, CALCRL, CRSP-3, IAPP, RAMP1, RAMP2, RAMP3